(R)-pantothenate biosynthesis in Hymenobacter psychrophilus

Class: Cofactor biosynthesis. Proteins placed by automatic annotation (unreviewed entries).

Sub-pathway: (R)-pantoate from 3-methyl-2-oxobutanoate
Step 1 of 2: 3-methyl-2-oxobutanoate hydroxymethyltransferase (EC 2.1.2.11). Genes: panB (SAMN04488069_104106, A0A1H3FJE0)
  (6R)-5,10-methylene-5,6,7,8-tetrahydrofolate + 3-methyl-2-oxobutanoate + H2O = 2-dehydropantoate + (6S)-5,6,7,8-tetrahydrofolate [RHEA:11824]

Sub-pathway: beta-alanine from L-aspartate
Step 1 of 1: aspartate 1-decarboxylase (EC 4.1.1.11). Genes: panD (SAMN04488069_10517, A0A1H3GGS0)
  L-aspartate + H(+) = beta-alanine + CO2 [RHEA:19497]

Sub-pathway: (R)-pantothenate from (R)-pantoate and beta-alanine
Step 1 of 1: pantoate--beta-alanine ligase (AMP-forming) (EC 6.3.2.1). Genes: panC (SAMN04488069_10518, A0A1H3GGU9)
  (R)-pantoate + beta-alanine + ATP = (R)-pantothenate + AMP + diphosphate + H(+) [RHEA:10912]
